Phytohormone action > ethylene > perception and signal transduction > signal transducer EIN2 kinase (CTR1)
Tripterygium wilfordii, MapMan bin assignment (PLAZA 5.0)

Identifier: 11.5.2.5
Parent bin: Phytohormone action > ethylene > perception and signal transduction

Genes assigned to this bin (2):
- TWI53G0802
- TWI77G0467
